Organism: Cardamine hirsuta
Source: MapMan bin assignment (PLAZA 5.0)

Genes assigned to this bin (2):
- CARHR259470
- CARHR271410

MapMan bin: Enzyme classification > EC_5 isomerases > EC_5.3 intramolecular oxidoreductase
Identifier: 50.5.3
Parent bin: Enzyme classification > EC_5 isomerases
